EMBL GEMs Psychroserpens burtonensis DSM 12212: Arginine and proline metabolism
Organism: Psychroserpens burtonensis DSM 12212
19 reactions and 14 genes.
The model file names no subsystems; reactions are grouped by the subsystem or pathway that their identifiers have in BiGG, VMH, KEGG or MetaCyc, so a group may be only a fragment of its pathway.

- N2-Acetyl-L-ornithine + 2-Oxoglutarate <=> N-Acetyl-L-glutamate 5-semialdehyde + L-Glutamate in the cytosol. Acetylornithine transaminase (EC 2.6.1.11), encoded by WP_028872225.1.
- N-Acetyl-L-glutamate 5-semialdehyde + H2O => Acetate + L-Glutamate 5-semialdehyde in the cytosol. N-acetylornithine deacetylase, no gene assigned.
- L-Glutamate 5-semialdehyde => 1-Pyrroline-5-carboxylate + H+ + H2O in the cytosol. L-glutamate 5-semialdehyde dehydratase (spontaneous), spontaneous (no gene).
- 1-Pyrroline-5-carboxylate + 2 H2O + NAD+ => L-Glutamate + H+ + NADH in the cytosol. 1-pyrroline-5-carboxylate dehydrogenase (EC 1.5.1.12), encoded by WP_028870994.1 or WP_028872476.1.
- Acetyl-CoA + L-Glutamate => N-Acetyl-L-glutamate + CoA + H+ in the cytosol. N-acetylglutamate synthase (EC 2.3.1.1), no gene assigned.
- ATP + L-Glutamate => ADP + L-Glutamate 5-phosphate in the cytosol. Glutamate 5-kinase (EC 2.7.2.11), encoded by WP_028872165.1.
- L-Glutamate 5-phosphate + H+ + NADPH => L-Glutamate 5-semialdehyde + NADP+ + Phosphate in the cytosol. Glutamate-5-semialdehyde dehydrogenase (EC 1.2.1.41), encoded by WP_028872164.1.
- 1-Pyrroline-5-carboxylate + 2 H+ + NADPH => NADP+ + L-Proline in the cytosol. Pyrroline-5-carboxylate reductase (EC 1.5.1.2), encoded by WP_028872166.1.
- FAD + L-Proline => 1-Pyrroline-5-carboxylate + FADH2 + H+ in the cytosol. Proline dehydrogenase (EC 1.5.99.8), encoded by WP_028870994.1.
- H2O + L-Prolinylglycine => Glycine + L-Proline in the cytosol. Aminopeptidase (pro-gly), encoded by WP_028872240.1.
- L-Arginine + H+ => Agmatine + CO2 in the cytosol. Arginine decarboxylase (EC 4.1.1.19), encoded by WP_028871436.1.
- Agmatine + H2O => Putrescine + Urea in the cytosol. Agmatinase (EC 3.5.3.11), encoded by WP_028871437.1.
- 2-Oxoglutarate + Putrescine => 4-Aminobutanal + L-Glutamate in the cytosol. Putrescine Transaminase (EC 2.6.1.82), encoded by WP_028872225.1.
- 4-Aminobutanal + H2O + NAD+ => 4-Aminobutanoate + 2 H+ + NADH in the cytosol. Aminobutyraldehyde dehydrogenase (EC 1.2.1.3), encoded by WP_028871698.1.
- 4-Aminobutanoate + 2-Oxoglutarate => L-Glutamate + Succinic semialdehyde in the cytosol. 4-aminobutyrate transaminase (EC 2.6.1.19), encoded by WP_028870589.1.
- H2O + NAD+ + Succinic semialdehyde => 2 H+ + NADH + Succinate in the cytosol. Succinate-semialdehyde dehydrogenase (NAD) (EC 1.2.1.24), encoded by WP_028872531.1.
- H2O + NADP+ + Succinic semialdehyde => 2 H+ + NADPH + Succinate in the cytosol. Succinate-semialdehyde dehydrogenase (NADP) (EC 1.2.1.79), encoded by WP_028872531.1.
- 2 ATP + L-Glutamine + H2O + Bicarbonate => 2 ADP + Carbamoyl phosphate + L-Glutamate + 2 H+ + Phosphate in the cytosol. Carbamoyl-phosphate synthase (glutamine-hydrolysing) (EC 6.3.5.5), encoded by WP_028871128.1 or WP_028873398.1 or (WP_028871128.1 and WP_028873398.1).
- 2-Oxoglutarate + Ornithine => L-Glutamate + L-Glutamate 5-semialdehyde in the cytosol. Ornithine transaminase (EC 2.6.1.13), encoded by WP_028872225.1.

Genes: WP_028870589.1, WP_028871698.1, WP_028872225.1, WP_028871437.1, WP_028872240.1, WP_028871436.1, WP_028871128.1, WP_028873398.1, WP_028872164.1, WP_028872165.1, WP_028870994.1, WP_028872476.1, WP_028872166.1, WP_028872531.1